Galactose metabolism in Anoxybacillus pushchinoensis

Class: Carbohydrate metabolism. Proteins placed by automatic annotation (unreviewed entries).

Member: UDP-glucose 4-epimerase (EC 5.1.3.2). Genes: SAMN05216169_10508 (A0A1I0TVL4)
  UDP-alpha-D-glucose = UDP-alpha-D-galactose [RHEA:22168]
